MapMan bin: RNA processing > pre-mRNA splicing > U2-type-intron-specific major spliceosome > U2 small nuclear ribonucleoprotein particle (snRNP) > U2AF pre-RNA splicing auxiliary factor heterodimer
Species: Ceratophyllum demersum
Database: MapMan bin assignment (PLAZA 5.0)
Identifier: 16.2.1.2.11
Parent bin: RNA processing > pre-mRNA splicing > U2-type-intron-specific major spliceosome > U2 small nuclear ribonucleoprotein particle (snRNP)
Child terms with annotated genes: RNA processing > pre-mRNA splicing > U2-type-intron-specific major spliceosome > U2 small nuclear ribonucleoprotein particle (snRNP) > U2AF pre-RNA splicing auxiliary factor heterodimer > small subunit U2AF1/U2AF35 (4); RNA processing > pre-mRNA splicing > U2-type-intron-specific major spliceosome > U2 small nuclear ribonucleoprotein particle (snRNP) > U2AF pre-RNA splicing auxiliary factor heterodimer > large subunit U2AF2/U2AF65 (4)

RNA processing > pre-mRNA splicing > U2-type-intron-specific major spliceosome > U2 small nuclear ribonucleoprotein particle (snRNP) > U2AF pre-RNA splicing auxiliary factor heterodimer > small subunit U2AF1/U2AF35 (4):
CDE02G4746, CDE06G0324, CDE08G0546, CDE08G1006

RNA processing > pre-mRNA splicing > U2-type-intron-specific major spliceosome > U2 small nuclear ribonucleoprotein particle (snRNP) > U2AF pre-RNA splicing auxiliary factor heterodimer > large subunit U2AF2/U2AF65 (4):
CDE01G0665, CDE02G4276, CDE04G0453, CDE06G2406
